# Carbapenem biosynthesis - Halomonas profundus
KEGG pathway hpro00332
Organism: Halomonas profundus (Prokaryotes > Bacteria > other Gammaproteobacteria > Halomonas)
Genes are placed on KEGG's reference pathway by orthology. The organism may not use every step.
Class: Metabolism > Biosynthesis of other secondary metabolites

Reactions
* L-Glutamate => L-Glutamyl 5-phosphate. ATP + L-Glutamate <=> ADP + L-Glutamyl 5-phosphate (R00239, EC 2.7.2.11). Catalysed by glutamate 5-kinase: proB (LMS44_01465).
* L-Glutamyl 5-phosphate => L-Glutamate 5-semialdehyde. L-Glutamate 5-semialdehyde + Orthophosphate + NADP+ <=> L-Glutamyl 5-phosphate + NADPH + H+ (R03313, EC 1.2.1.41). Catalysed by glutamate-5-semialdehyde dehydrogenase: LMS44_12995.
